Organism: Solanum lycopersicum
Source: MapMan bin assignment (MapMan store resource 539)

Genes assigned to this bin (3):
- Solyc03g059160
- Solyc09g083260
- Solyc10g044900

MapMan bin: Solute transport > channels > VIC superfamily > cation channel (DMI1)
Identifier: 24.3.2.5
Parent bin: Solute transport > channels > VIC superfamily
